# Xanthomonas sp. ISO98C4

Carbohydrate-active enzymes of this genome, by CAZy family (locus or protein name [GenBank protein]).
Taxonomy ID: 1680158
Lineage: cellular organisms; Bacteria; Pseudomonadati; Pseudomonadota; Gammaproteobacteria; Lysobacterales; Lysobacteraceae; Xanthomonas; unclassified Xanthomonas
Glycoside Hydrolases (GH) in 100 proteins; GlycosylTransferases (GT) in 45 proteins; Polysaccharide Lyases (PL) in 4 proteins; Carbohydrate Esterases (CE) in 6 proteins; Carbohydrate-Binding Modules (CBM) in 18 proteins

GH2
  AC801_21185 [AZU32298.1]
  AC801_15395 [AZU31194.1]
  AC801_16780 [AZU31458.1]
  AC801_06655 [AZU29542.1]
GH3
  AC801_07445 [AZU29694.1]
  AC801_09060 [AZU30001.1]
  AC801_19315 [AZU31949.1]
  AC801_06810 [AZU29573.1]
  AC801_21090 [AZU32281.1]
  AC801_15400 [AZU31195.1]
GH5
  AC801_00175 [AZU28315.1]
  AC801_01615 [AZU28588.1]
  AC801_09075 [AZU30004.1]
  AC801_00160 [AZU28312.1]
  AC801_00165 [AZU28313.1]
GH5+CBM63
  AC801_02940 [AZU28841.1]
GH6
  AC801_02945 [AZU28842.1]
GH8
  AC801_03820 [AZU29012.1]
GH9
  AC801_12830 [AZU30710.1]
GH10
  AC801_21200 [AZU32301.1]
  AC801_21180 [AZU32297.1]
  AC801_21195 (fragment) [AZU32300.1]
GH12
  AC801_17735 [AZU31643.1]
GH13
  AC801_09160 [AZU30021.1]
  AC801_00595 [AZU28393.1]
  AC801_04120 [AZU29070.1]
  AC801_00600 [AZU28394.1]
  AC801_17660 [AZU31628.1]
  AC801_02040 [AZU28669.1]
  AC801_09190 [AZU30027.1]
GH15
  AC801_20265 [AZU32125.1]
  AC801_05765 [AZU29373.1]
  AC801_16030 [AZU31316.1]
GH18
  AC801_15180 [AZU31155.1]
  AC801_15385 [AZU31192.1]
GH19
  AC801_13180 [AZU30774.1]
  AC801_02255 [AZU28710.1]
GH20
  AC801_15390 [AZU31193.1]
GH23
  AC801_12495 [AZU30645.1]
  AC801_03585 [AZU28966.1]
GH23+CBM50
  AC801_13595 [AZU30854.1]
  AC801_05370 [AZU29301.1]
GH28
  AC801_03325 [AZU28914.1]
  AC801_12195 [AZU30586.1]
GH29
  AC801_06645 [AZU29540.1]
  AC801_15380 [AZU31191.1]
GH30
  AC801_04695 [AZU29181.1]
  AC801_05760 [AZU29372.1]
GH31
  AC801_08950 [AZU29982.1]
GH35
  AC801_08945 [AZU29981.1]
  AC801_15415 [AZU31198.1]
  AC801_09485 [AZU30083.1]
GH37
  AC801_02980 (TreA) [AZU28849.1]
GH39
  AC801_20135 [AZU32100.1]
GH43
  AC801_09520 [AZU30089.1]
  AC801_21220 [AZU32305.1]
GH43+CBM91
  AC801_00650 [AZU28404.1]
  AC801_20830 [AZU32231.1]
  AC801_06475 [AZU29507.1]
  AC801_21085 [AZU32280.1]
GH51
  AC801_06525 [AZU29517.1]
GH53
  AC801_06660 [AZU29543.1]
  AC801_02805 [AZU28815.1]
GH67
  AC801_21070 [AZU32277.1]
GH73
  AC801_10460 (FlgJ) [AZU30262.1]
GH74
  AC801_08935 [AZU29979.1]
GH77
  AC801_02035 [AZU28668.1]
GH84
  AC801_19605 [AZU32000.1]
GH92
  AC801_17555 [AZU31607.1]
  AC801_15410 [AZU31197.1]
  AC801_22210 [AZU32474.1]
  AC801_05775 [AZU29374.1]
GH94
  AC801_20905 [AZU32246.1]
GH95
  AC801_08955 [AZU29983.1]
  AC801_12045 [AZU30556.1]
GH97
  AC801_16785 [AZU31459.1]
  AC801_09175 [AZU30024.1]
GH98+CBM35
  AC801_04225 [AZU29090.1]
GH103
  AC801_14895 [AZU31103.1]
  AC801_03330 [AZU28915.1]
  AC801_21475 [AZU32345.1]
GH108
  AC801_08130 [AZU29828.1]
GH113
  AC801_03775 [AZU29004.1]
GH115
  AC801_20900 [AZU32245.1]
GH125
  AC801_15405 [AZU31196.1]
GH144
  AC801_11885 [AZU30526.1]
GH146
  AC801_09550 [AZU30094.1]
GH158
  AC801_04100 [AZU29066.1]
GH186
  AC801_21400 [AZU32336.1]
GHnc
  AC801_22605 [AZU32619.1]
  AC801_01980 [AZU28657.1]
  AC801_18230 [AZU31742.1]
  AC801_12965 [AZU30733.1]
  AC801_05550 [AZU29335.1]
  AC801_03335 [AZU28916.1]
GT1
  AC801_19570 [AZU31994.1]
  AC801_09340 [AZU30056.1]
GT2
  AC801_03810 [AZU29010.1]
  AC801_03765 [AZU29002.1]
  AC801_03065 [AZU28866.1]
  AC801_19510 [AZU31982.1]
  AC801_10985 [AZU30363.1]
  AC801_09330 [AZU30054.1]
  AC801_15225 [AZU31164.1]
  AC801_03750 [AZU28999.1]
  AC801_18620 [AZU31820.1]
  AC801_08555 [AZU29909.1]
  AC801_20295 [AZU32131.1]
  AC801_18950 [AZU31883.1]
GT2+GT2
  AC801_10315 [AZU30235.1]
GT2+GTnc
  AC801_15535 [AZU31221.1]
GT4
  AC801_05235 [AZU29282.1]
  AC801_09275 [AZU30043.1]
  AC801_08585 [AZU29915.1]
  AC801_17545 [AZU31605.1]
  AC801_08590 [AZU29916.1]
GT4+GT4
  AC801_18055 [AZU31707.1]
GT5
  AC801_02020 [AZU28665.1]
GT9
  AC801_05410 [AZU29308.1]
GT19
  AC801_07190 [AZU29648.1]
GT20
  AC801_16035 [AZU31317.1]
GT25
  AC801_00895 [AZU28453.1]
GT26
  AC801_09300 [AZU30048.1]
GT28
  AC801_04035 [AZU29053.1]
GT30
  AC801_17530 [AZU31602.1]
GT32
  AC801_12805 [AZU30705.1]
GT41
  AC801_04740 [AZU29190.1]
GT51
  AC801_15530 [AZU31220.1]
  AC801_17140 [AZU31527.1]
  AC801_05645 [AZU29351.1]
  AC801_15230 [AZU31165.1]
GT70
  AC801_09290 [AZU30046.1]
GT94
  AC801_09280 [AZU30044.1]
GT119
  AC801_04030 [AZU29052.1]
  AC801_03295 [AZU28910.1]
GT121
  AC801_18955 [AZU31884.1]
  AC801_17540 [AZU31604.1]
GTnc
  AC801_03725 [AZU28994.1]
  AC801_17800 [AZU31656.1]
PL1
  AC801_14975 (fragment) [AZU31116.1]
  AC801_17870 [AZU31670.1]
PL4
  AC801_17730 [AZU31642.1]
PL9
  AC801_22500 [AZU32599.1]
CE4
  AC801_01320 [AZU28533.1]
CE9
  AC801_03570 [AZU28963.1]
CE11
  AC801_04065 [AZU29059.1]
CE12
  AC801_00675 [AZU28409.1]
CE20
  AC801_21075 [AZU32278.1]
  AC801_08940 [AZU29980.1]
CBM2
  AC801_03035 [AZU28860.1]
CBM32
  AC801_11865 [AZU30522.1]
CBM48+GH13
  AC801_02050 [AZU28671.1]
  AC801_16200 [AZU31347.1]
  AC801_02030 [AZU28667.1]
  AC801_02025 [AZU28666.1]
  AC801_00605 [AZU28395.1]
CBM50
  AC801_08730 [AZU29943.1]
  AC801_19160 [AZU31923.1]
  AC801_18980 [AZU31889.1]